Protein biosynthesis > ribosome biogenesis > large ribosomal subunit (LSU) > LSU proteome > component RPL23
Petunia axillaris, MapMan bin assignment (PLAZA 5.0)

Identifier: 17.1.2.1.23
Parent bin: Protein biosynthesis > ribosome biogenesis > large ribosomal subunit (LSU) > LSU proteome

Genes assigned to this bin (4):
Peaxi162Scf01157g00213, Peaxi162Scf00033g03016, Peaxi162Scf00517g00021, Peaxi162Scf00415g00911
